Organism: Cardamine hirsuta
Source: MapMan bin assignment (PLAZA 5.0)

Genes assigned to this bin (43):
CARHR051620, CARHR099850, CARHR266940, CARHR114020, CARHR129320, CARHR183680, CARHR035880, CARHR214640, CARHR018380, CARHR103480, CARHR117200, CARHR048370, CARHR048350, CARHR032320, CARHR244810, CARHR172350, CARHR265390, CARHR151170, CARHR062000, CARHR279850, CARHR015670, CARHR243460, CARHR058820, CARHR230420, CARHR071050,
CARHR021580, CARHR230430, CARHR243470, CARHR166480, CARHR235520, CARHR266950, CARHR199430, CARHR151180, CARHR042980, CARHR070320, CARHR077800, CARHR032350, CARHR182550, CARHR048360, CARHR071060, CARHR060700, CARHR006410, CARHR071040

MapMan bin: Enzyme classification > EC_2 transferases > EC_2.1 transferase transferring one-carbon group
Identifier: 50.2.1
Parent bin: Enzyme classification > EC_2 transferases
